Ubiquinone biosynthesis in Kushneria indalinina DSM 14324

Class: Cofactor biosynthesis. Proteins placed by automatic annotation (unreviewed entries).

Member: 4-hydroxybenzoate polyprenyltransferase (EC 2.5.1.39). Genes: ubiA (C8D72_1908, A0A3D9DWB3)
  all-trans-octaprenyl diphosphate + 4-hydroxybenzoate = 4-hydroxy-3-(all-trans-octaprenyl)benzoate + diphosphate [RHEA:27782]
Member: 2-methoxy-6-polyprenyl-1,4-benzoquinol methylase (EC 2.1.1.201); demethylmenaquinone methyltransferase (EC 2.1.1.163). Genes: ubiE (C8D72_2480, A0A3D9DTR3)
  a 2-methoxy-6-(all-trans-polyprenyl)benzene-1,4-diol + S-adenosyl-L-methionine = a 5-methoxy-2-methyl-3-(all-trans-polyprenyl)benzene-1,4-diol + S-adenosyl-L-homocysteine + H(+) [RHEA:28286]
  a 2-demethylmenaquinol + S-adenosyl-L-methionine = a menaquinol + S-adenosyl-L-homocysteine + H(+) [RHEA:42640]
Member: 4-hydroxy-3-polyprenylbenzoate decarboxylase (EC 4.1.1.98). Genes: ubiD (C8D72_2463, A0A3D9DTM1)
  a 4-hydroxy-3-(all-trans-polyprenyl)benzoate + H(+) = a 2-(all-trans-polyprenyl)phenol + CO2 [RHEA:41680]
Member: 3-demethylubiquinol 3-O-methyltransferase (EC 2.1.1.64); 2-polyprenyl-6-hydroxyphenol methylase (EC 2.1.1.222). Genes: ubiG (C8D72_0917, A0A3D9DZM4)
  a 3-demethylubiquinol + S-adenosyl-L-methionine = a ubiquinol + S-adenosyl-L-homocysteine + H(+) [RHEA:44380]
  a 3-(all-trans-polyprenyl)benzene-1,2-diol + S-adenosyl-L-methionine = a 2-methoxy-6-(all-trans-polyprenyl)phenol + S-adenosyl-L-homocysteine + H(+) [RHEA:31411]
Other members. Genes: C8D72_3096 (A0A3D9DSK7), ubiK (C8D72_3049, A0A3D9DSP1), C8D72_3131 (A0A3D9DSR7), C8D72_3097 (A0A3D9DTJ8), ubiB (C8D72_2478, A0A3D9DTK2), ubiJ (C8D72_2479, A0A3D9DTV4)
